Galactose metabolism in Fictibacillus solisalsi

Class: Carbohydrate metabolism. Proteins placed by automatic annotation (unreviewed entries).

Member: galactokinase (EC 2.7.1.6). Genes: galK (SAMN04488137_3659, A0A1G9YVM4)
  alpha-D-galactose + ATP = alpha-D-galactose 1-phosphate + ADP + H(+) [RHEA:13553]
Member: UDP-glucose--hexose-1-phosphate uridylyltransferase (EC 2.7.7.12). Genes: SAMN04488137_3660 (A0A1G9YTF0)
  alpha-D-galactose 1-phosphate + UDP-alpha-D-glucose = alpha-D-glucose 1-phosphate + UDP-alpha-D-galactose [RHEA:13989]
Member: UDP-glucose 4-epimerase (EC 5.1.3.2). Genes: SAMN04488137_0976 (A0A1G9UK88), SAMN04488137_0989 (A0A1G9UL32), SAMN04488137_3402 (A0A1G9YH86), SAMN04488137_3466 (A0A1G9YIJ8), SAMN04488137_3658 (A0A1G9YVK3)
  UDP-alpha-D-glucose = UDP-alpha-D-galactose [RHEA:22168]
